Glycolysis in Niastella vici

Class: Carbohydrate degradation. Proteins placed by automatic annotation (unreviewed entries).

Sub-pathway: D-glyceraldehyde 3-phosphate and glycerone phosphate from D-glucose
Step 2 of 4: glucose-6-phosphate isomerase (EC 5.3.1.9). Genes: pgi (A3860_27115, A0A1V9FWF6)
  alpha-D-glucose 6-phosphate = beta-D-fructose 6-phosphate [RHEA:11816]
Step 3 of 4: 6-phosphofructokinase (EC 2.7.1.11). Genes: pfkA (A3860_38505, A0A1V9FLH9)
  beta-D-fructose 6-phosphate + ATP = beta-D-fructose 1,6-bisphosphate + ADP + H(+) [RHEA:16109]
Step 4 of 4: fructose-bisphosphate aldolase (EC 4.1.2.13). Genes: A3860_15960 (A0A1V9G3Y3)
  beta-D-fructose 1,6-bisphosphate = D-glyceraldehyde 3-phosphate + dihydroxyacetone phosphate [RHEA:14729]

Sub-pathway: D-glyceraldehyde 3-phosphate from glycerone phosphate
Step 1 of 1: triose-phosphate isomerase (EC 5.3.1.1). Genes: tpiA (A3860_27935, A0A1V9FWB0)
  D-glyceraldehyde 3-phosphate = dihydroxyacetone phosphate [RHEA:18585]

Sub-pathway: pyruvate from D-glyceraldehyde 3-phosphate
Step 2 of 5: phosphoglycerate kinase (EC 2.7.2.3). Genes: pgk (A3860_19760, A0A1V9G0X0)
  (2R)-3-phosphoglycerate + ATP = (2R)-3-phospho-glyceroyl phosphate + ADP [RHEA:14801]
Step 3 of 5: phosphoglycerate mutase (2,3-diphosphoglycerate-dependent) (EC 5.4.2.11); phosphoglycerate mutase (2,3-diphosphoglycerate-independent) (EC 5.4.2.12). Genes: gpmI (A3860_00100, A0A1V9G832)
  (2R)-2-phosphoglycerate = (2R)-3-phosphoglycerate [RHEA:15901]
Step 4 of 5: phosphopyruvate hydratase (EC 4.2.1.11). Genes: eno (A3860_34450, A0A1V9FPB9), eno (A3860_01105, A0A1V9G939)
  (2R)-2-phosphoglycerate = phosphoenolpyruvate + H2O [RHEA:10164]
Step 5 of 5: pyruvate kinase (EC 2.7.1.40). Genes: A3860_38510 (A0A1V9FLI1)
  pyruvate + ATP = phosphoenolpyruvate + ADP + H(+) [RHEA:18157]
